A KEGG organism pathway
Organism: Neomoorella humiferrea (Prokaryotes > Bacteria > Clostridia > Neomoorella)
Derived from the reference map by orthology, which does not show that the pathway is active here.
Only part of this genome's gene assignments is listed here.

## Reactions
L-Glutamate <=> Ammonia + 2-Oxoglutarate. L-Glutamate + NADP+ + H2O <=> 2-Oxoglutarate + Ammonia + NADPH + H+ (R00248, EC 1.4.1.13). Catalysed by glutamate synthase (NADPH) small chain: gltD (MHLNE_15220).
L-Glutamine + 2-Oxoglutarate => L-Glutamate. 2 L-Glutamate + NADP+ <=> L-Glutamine + 2-Oxoglutarate + NADPH + H+ (R00114, EC 1.4.1.13). Catalysed by glutamate synthase (NADPH) small chain: gltD.
L-Glutamate => L-Glutamine. ATP + L-Glutamate + Ammonia <=> ADP + Orthophosphate + L-Glutamine (R00253, EC 6.3.1.2). Catalysed by glutamine synthetase: glnA_1 (MHLNE_13630), glnA_2 (MHLNE_13830), glnA_3 (MHLNE_17840).
L-Glutamine => Ammonia + L-Glutamate. L-Glutamine + H2O <=> L-Glutamate + Ammonia (R00256, EC 3.5.1.2, 6.3.5.5). Catalysed by carbamoyl-phosphate synthase large subunit: purD_2 (MHLNE_07410), carB (MHLNE_08750); carbamoyl-phosphate synthase small subunit: carA (MHLNE_08740); phosphoribosylformylglycinamidine synthase subunit PurQ / glutaminase: purQ (MHLNE_20990).
L-Glutamine => Carbamoyl phosphate. 2 ATP + L-Glutamine + HCO3- + H2O <=> 2 ADP + Orthophosphate + L-Glutamate + Carbamoyl phosphate (R00575, EC 6.3.5.5). Catalysed by carbamoyl-phosphate synthase large subunit: purD_2, carB; carbamoyl-phosphate synthase small subunit: carA.
L-Glutamine => D-Glucosamine 6-phosphate. L-Glutamine + D-Fructose 6-phosphate <=> L-Glutamate + D-Glucosamine 6-phosphate (R00768, EC 2.6.1.16). Catalysed by glutamine---fructose-6-phosphate transaminase (isomerizing): glmS_2 (MHLNE_22980).
L-Glutamine => 5-Phosphoribosylamine. 5-Phosphoribosylamine + Diphosphate + L-Glutamate <=> L-Glutamine + 5-Phospho-alpha-D-ribose 1-diphosphate + H2O (R01072, EC 2.4.2.14). Catalysed by amidophosphoribosyltransferase: purF (MHLNE_20970).
L-Aspartate <=> Oxaloacetate. L-Aspartate + 2-Oxoglutarate <=> Oxaloacetate + L-Glutamate (R00355, EC 2.6.1.1). Catalysed by aspartate aminotransferase: MHLNE_14880.
L-Aspartate => Fumarate. L-Aspartate <=> Fumarate + Ammonia (R00490, EC 4.3.1.1). Catalysed by aspartate ammonia-lyase: aspA_1 (MHLNE_13340).
L-Aspartate <=> L-Asparagine. ATP + L-Aspartate + L-Glutamine + H2O <=> AMP + Diphosphate + L-Asparagine + L-Glutamate (R00578, EC 6.3.5.4). Catalysed by asparagine synthase (glutamine-hydrolysing): asnO (MHLNE_13840).
L-Aspartate => N6-(1,2-Dicarboxyethyl)-AMP. GTP + IMP + L-Aspartate <=> GDP + Orthophosphate + N6-(1,2-Dicarboxyethyl)-AMP (R01135, EC 6.3.4.4). Catalysed by adenylosuccinate synthase: purA (MHLNE_23920).
N6-(1,2-Dicarboxyethyl)-AMP => Fumarate. N6-(1,2-Dicarboxyethyl)-AMP <=> Fumarate + AMP (R01083, EC 4.3.2.2). Catalysed by adenylosuccinate lyase: purB (MHLNE_21020).
L-Aspartate => N-Carbamoyl-L-aspartate. Carbamoyl phosphate + L-Aspartate <=> Orthophosphate + N-Carbamoyl-L-aspartate (R01397, EC 2.1.3.2). Catalysed by aspartate carbamoyltransferase catalytic subunit: pyrB (MHLNE_21740).
L-Aspartate => N-(L-Arginino)succinate. ATP + L-Citrulline + L-Aspartate <=> AMP + Diphosphate + N-(L-Arginino)succinate (R01954, EC 6.3.4.5). Catalysed by argininosuccinate synthase: argG (MHLNE_23570).
N-(L-Arginino)succinate => Fumarate. N-(L-Arginino)succinate <=> Fumarate + L-Arginine (R01086, EC 4.3.2.1). Catalysed by argininosuccinate lyase: argH (MHLNE_23560).

Name of this pathway: Alanine, aspartate and glutamate metabolism - Neomoorella humiferrea
KEGG pathway mhui00250
Class: Metabolism > Amino acid metabolism
